Pathway: Citrate cycle (TCA cycle) - Demequina sp. TMPB413
KEGG pathway dem00020
Organism: Demequina sp. TMPB413 (Prokaryotes > Bacteria > Actinomycetota > Demequina)
The steps and any description are KEGG's general ones. This genome's genes are matched to them by orthology.
Class: Metabolism > Carbohydrate metabolism

[Citrate cycle (TCA cycle, Krebs cycle) (module M00009, complete in this genome)]
(1) Acetyl-CoA + Oxaloacetate <=> Citrate. Citrate + CoA <=> Acetyl-CoA + H2O + Oxaloacetate (R00351, EC 2.3.3.1). Catalysed by citrate synthase: LGT36_008400.
(2) Citrate <=> Isocitrate. Citrate <=> cis-Aconitate + H2O (R01325, EC 4.2.1.3). Catalysed by aconitate hydratase A / 2-methylisocitrate dehydratase: LGT36_004460. Then: Isocitrate <=> cis-Aconitate + H2O (R01900, EC 4.2.1.3). Catalysed by aconitate hydratase A / 2-methylisocitrate dehydratase: LGT36_004460. Alternatively: Citrate <=> Isocitrate (R01324, EC 4.2.1.3). Catalysed by aconitate hydratase A / 2-methylisocitrate dehydratase: LGT36_004460.
(3) Isocitrate => 2-Oxoglutarate. Isocitrate + NADP+ <=> Oxalosuccinate + NADPH + H+ (R01899, EC 1.1.1.42). Catalysed by isocitrate dehydrogenase: LGT36_000730. Then: Oxalosuccinate <=> 2-Oxoglutarate + CO2 (R00268, EC 1.1.1.42). Catalysed by isocitrate dehydrogenase: LGT36_000730. Alternatively: Isocitrate + NADP+ <=> 2-Oxoglutarate + CO2 + NADPH + H+ (R00267, EC 1.1.1.42). Catalysed by isocitrate dehydrogenase: LGT36_000730.
(4) 2-Oxoglutarate + Enzyme N6-(lipoyl)lysine => [Dihydrolipoyllysine-residue succinyltransferase] S-succinyldihydrolipoyllysine. 2-Oxoglutarate + Thiamin diphosphate <=> 3-Carboxy-1-hydroxypropyl-ThPP + CO2 (R00621, EC 1.2.4.2). Catalysed by multifunctional 2-oxoglutarate metabolism enzyme: LGT36_001340. Then: 3-Carboxy-1-hydroxypropyl-ThPP + Enzyme N6-(lipoyl)lysine <=> [Dihydrolipoyllysine-residue succinyltransferase] S-succinyldihydrolipoyllysine + Thiamin diphosphate (R03316, EC 1.2.4.2). Catalysed by multifunctional 2-oxoglutarate metabolism enzyme: LGT36_001340. Alternatively: 2-Oxoglutarate + Enzyme N6-(lipoyl)lysine <=> [Dihydrolipoyllysine-residue succinyltransferase] S-succinyldihydrolipoyllysine + CO2 (R01700, EC 1.2.4.2). Catalysed by multifunctional 2-oxoglutarate metabolism enzyme: LGT36_001340.
(5) [Dihydrolipoyllysine-residue succinyltransferase] S-succinyldihydrolipoyllysine <=> Succinyl-CoA + Enzyme N6-(dihydrolipoyl)lysine. Succinyl-CoA + Enzyme N6-(dihydrolipoyl)lysine <=> CoA + [Dihydrolipoyllysine-residue succinyltransferase] S-succinyldihydrolipoyllysine (R02570, EC 2.3.1.61). Catalysed by multifunctional 2-oxoglutarate metabolism enzyme: LGT36_001340.
(6) Enzyme N6-(dihydrolipoyl)lysine <=> Enzyme N6-(lipoyl)lysine. Enzyme N6-(dihydrolipoyl)lysine + NAD+ <=> Enzyme N6-(lipoyl)lysine + NADH + H+ (R07618, EC 1.8.1.4). Catalysed by dihydrolipoyl dehydrogenase: lpdA (LGT36_004155).
(7) Succinyl-CoA <=> Succinate. ATP + Succinate + CoA <=> ADP + Orthophosphate + Succinyl-CoA (R00405, EC 6.2.1.5). Catalysed by succinyl-CoA synthetase alpha subunit: sucD (LGT36_000685); succinyl-CoA synthetase beta subunit: sucC (LGT36_000680).
(8) Succinate <=> Fumarate. Quinone + Succinate <=> Hydroquinone + Fumarate (R02164, EC 1.3.5.1). Catalysed by succinate dehydrogenase flavoprotein subunit: sdhA (LGT36_008320); succinate dehydrogenase iron-sulfur subunit: LGT36_008325; succinate dehydrogenase cytochrome b subunit: sdhC (LGT36_008310); succinate dehydrogenase membrane anchor subunit: LGT36_008315.
(9) Fumarate <=> (S)-Malate. (S)-Malate <=> Fumarate + H2O (R01082, EC 4.2.1.2). Catalysed by fumarate hydratase, class II: LGT36_008645.
(10) (S)-Malate <=> Oxaloacetate. (S)-Malate + NAD+ <=> Oxaloacetate + NADH + H+ (R00342, EC 1.1.1.37). Catalysed by malate dehydrogenase: LGT36_000735.

[Pyruvate oxidation, pyruvate => acetyl-CoA (module M00307, complete in this genome)]
(1) Pyruvate + Thiamin diphosphate => 2-(alpha-Hydroxyethyl)thiamine diphosphate. Pyruvate + Thiamin diphosphate <=> 2-(alpha-Hydroxyethyl)thiamine diphosphate + CO2 (R00014, EC 1.2.4.1). Catalysed by pyruvate dehydrogenase E1 component: aceE (LGT36_003875).
(2) 2-(alpha-Hydroxyethyl)thiamine diphosphate + Enzyme N6-(lipoyl)lysine <=> [Dihydrolipoyllysine-residue acetyltransferase] S-acetyldihydrolipoyllysine + Thiamin diphosphate (R03270, EC 1.2.4.1). Catalysed by pyruvate dehydrogenase E1 component: aceE.
(3) [Dihydrolipoyllysine-residue acetyltransferase] S-acetyldihydrolipoyllysine <=> Acetyl-CoA + Enzyme N6-(dihydrolipoyl)lysine. Acetyl-CoA + Enzyme N6-(dihydrolipoyl)lysine <=> CoA + [Dihydrolipoyllysine-residue acetyltransferase] S-acetyldihydrolipoyllysine (R02569, EC 2.3.1.12). Catalysed by pyruvate dehydrogenase E2 component (dihydrolipoyllysine-residue acetyltransferase): sucB (LGT36_004150).
Alternative to steps 1-3: Pyruvate => Acetyl-CoA. Pyruvate + CoA + NAD+ <=> Acetyl-CoA + CO2 + NADH + H+ (R00209, EC 1.2.1.104). Catalysed by pyruvate dehydrogenase E1 component: aceE; dihydrolipoyl dehydrogenase: lpdA; pyruvate dehydrogenase E2 component (dihydrolipoyllysine-residue acetyltransferase): sucB. Alternatively: 2 Reduced ferredoxin + Acetyl-CoA + CO2 + 2 H+ <=> 2 Oxidized ferredoxin + Pyruvate + CoA (R01196, EC 1.2.7.1). Catalysed by pyruvate-ferredoxin/flavodoxin oxidoreductase: LGT36_007875. Alternatively: Pyruvate + CoA + Oxidized flavodoxin <=> Acetyl-CoA + CO2 + Reduced flavodoxin (R10866, EC 1.2.8.1). Catalysed by pyruvate-ferredoxin/flavodoxin oxidoreductase: LGT36_007875.
(4) Enzyme N6-(dihydrolipoyl)lysine <=> Enzyme N6-(lipoyl)lysine. Reaction R07618 (lpdA), as in step 6 of module M00009.

[Further reactions]
Pyruvate => Oxaloacetate. ATP + Pyruvate + HCO3- <=> ADP + Orthophosphate + Oxaloacetate (R00344, EC 6.4.1.1). Catalysed by pyruvate carboxylase: LGT36_004975.

[Modules complete in this genome]
Citrate cycle, first carbon oxidation, oxaloacetate => 2-oxoglutarate (M00010)
Citrate cycle, second carbon oxidation, 2-oxoglutarate => oxaloacetate (M00011)
Citrate cycle (TCA cycle, Krebs cycle) (M00009)
Pyruvate oxidation, pyruvate => acetyl-CoA (M00307)
